Organism: Limosilactobacillus gastricus DSM 16045. Proteins placed by automatic annotation (unreviewed entries).

Sub-pathway: chorismate from D-erythrose 4-phosphate and phosphoenolpyruvate
Step 3 of 7: 3-dehydroquinate dehydratase (EC 4.2.1.10). Genes: aroD (FC60_GL001009, A0A0R1V5C8)
  3-dehydroquinate = 3-dehydroshikimate + H2O [RHEA:21096]
Step 4 of 7: shikimate dehydrogenase (NADP(+)) (EC 1.1.1.25); quinate/shikimate dehydrogenase [NAD(P)(+)] (EC 1.1.1.282); quinate/shikimate dehydrogenase (NAD(+)) (EC 1.1.1.24). Genes: aroE (FC60_GL001007, A0A0R1V5D8)
  shikimate + NADP(+) = 3-dehydroshikimate + NADPH + H(+) [RHEA:17737]
  L-quinate + NAD(+) = 3-dehydroquinate + NADH + H(+) [RHEA:22364]
  shikimate + NAD(+) = 3-dehydroshikimate + NADH + H(+) [RHEA:17741]
Step 5 of 7: shikimate kinase (EC 2.7.1.71). Genes: aroK (FC60_GL000450, A0A0R1V8Y8)
  shikimate + ATP = 3-phosphoshikimate + ADP + H(+) [RHEA:13121]
Step 6 of 7: 3-phosphoshikimate 1-carboxyvinyltransferase (EC 2.5.1.19). Genes: aroA (FC60_GL000448, A0A0R1VJ96)
  3-phosphoshikimate + phosphoenolpyruvate = 5-O-(1-carboxyvinyl)-3-phosphoshikimate + phosphate [RHEA:21256]
Step 7 of 7: chorismate synthase (EC 4.2.3.5). Genes: aroC (FC60_GL000446, A0A0R1V8Z7)
  5-O-(1-carboxyvinyl)-3-phosphoshikimate = chorismate + phosphate [RHEA:21020]

Pathway: chorismate biosynthesis (metabolic intermediate biosynthesis) in Limosilactobacillus gastricus DSM 16045.
